N(7)-methylguanine-tRNA biosynthesis in Cyprinodon variegatus

Class: tRNA modification. Proteins placed by automatic annotation (unreviewed entries).

Member: tRNA (guanine(46)-N(7))-methyltransferase (EC 2.1.1.33). Genes: METTL1 (A0A3Q2C840)
  guanosine(46) in tRNA + S-adenosyl-L-methionine = N(7)-methylguanosine(46) in tRNA + S-adenosyl-L-homocysteine [RHEA:42708]
Other members. Genes: ENSCVAG00000010215.1 (A0A3Q2CS69)
